Organism: Corallococcus llansteffanensis. Proteins placed by automatic annotation (unreviewed entries).

Sub-pathway: acetoacetate and fumarate from L-phenylalanine
Step 4 of 6: homogentisate 1,2-dioxygenase (EC 1.13.11.5). Genes: hmgA (D7V93_03515, A0A3A8QHA5)
  homogentisate + O2 = 4-maleylacetoacetate + H(+) [RHEA:15449]

Pathway: L-phenylalanine degradation (amino-acid degradation) in Corallococcus llansteffanensis.
